Type II secretion/Type IV pili in Miltoncostaea marina SCSIO 60955

Genome GCF_018141525.1 (Actinomycetota); 11 of 27 orthologous groups present.

- GspE, Type II secretion system/type IV pilus assembly ATPase GspE/PulE/PilB (COG2804): ITJ85_RS09070 (WP_217912782.1, 581 aa), ITJ85_RS15680 (WP_217914042.1, 578 aa)
- GspF, Type II secretion system/type IV pilus membrane platform protein GspF/PulF/PilC (COG1459): ITJ85_RS09060 (WP_217912780.1, 405 aa)
- GspL, Type II secretion system/type IV pilus alignment protein GspL/PulL/PilM (COG4972): ITJ85_RS08800 (WP_217912731.1, 357 aa)
- GspM, Type II secretion system/type IV pilus alignment protein GspM/PulM/PilN (COG3166): ITJ85_RS08795 (WP_217912730.1, 225 aa)
- GspO, Type II secretion system/type IV prepilin peptidase GspO/PulO/PilD (COG1989): ITJ85_RS08805 (WP_217912732.1, 256 aa)
- PulJ, Type II secretion system protein PulJ/XcpW (COG4795): ITJ85_RS12480 (WP_217913433.1, 530 aa)
- PilO, Type II secretion system/type IV pilus alignment protein PilO (COG3167): ITJ85_RS08790 (WP_217912729.1, 258 aa)
- PilE, Type IV pilus minor pilin/pseudopilin PilE (COG4968): ITJ85_RS08815 (WP_217912734.1, 142 aa)
- PilF, Type IV pilus assembly pilotin PilF, contains TPR repeats (COG3063): ITJ85_RS04515 (WP_217915164.1, 686 aa)
- PilT, Type IV pilus retraction ATPase PilT/PilU (COG2805): ITJ85_RS03640 (WP_217914999.1, 375 aa), ITJ85_RS09065 (WP_217912781.1, 355 aa)
- PilW, Type IV pilus minor pilin/pseudopilin PilW (COG4966): ITJ85_RS12475 (WP_217913432.1, 212 aa)
Not found in this genome: EpsS (COG6003), FimT (COG4970), GspC (COG3031), GspD (COG1450), GspN (COG6001), GspO (COG2165), GspS (COG6002), ComE (COG4796), FimV (COG3170), PilA (COG4969), PilJ (COG6004), PilV (COG4967), PilX (COG4726), PilY1 (COG3419), PilX2 (COG6006), PilY2 (COG6005)
